One subsystem of EMBL GEMs Aquimarina longa SW024, a genome-scale metabolic model of Aquimarina longa SW024: 17 reactions and 15 genes.
The model file names no subsystems; reactions are grouped by the subsystem or pathway that their identifiers have in BiGG, VMH, KEGG or MetaCyc, so a group may be only a fragment of its pathway.

1. Allantoate amidinohydrolase  reversible, EC 3.5.3.4
   Allantoate + H2O <=> (-)-Ureidoglycolate + Urea  (cytosol)

2. Phosphoribosylpyrophosphate synthetase, EC 2.7.6.1
   ATP + Alpha-D-Ribose 5-phosphate <=> AMP + H+ + 5-Phospho-alpha-D-ribose 1-diphosphate  (cytosol)
   Genes: WP_062054231.1 or WP_062061705.1

3. ATP phosphoribosyltransferase, EC 2.4.2.17
   ATP + 5-Phospho-alpha-D-ribose 1-diphosphate => Diphosphate + 1-(5-Phosphoribosyl)-ATP  (cytosol)
   Genes: WP_062054841.1

4. Phosphoribosyl-ATP pyrophosphatase, EC 3.6.1.31
   H2O + 1-(5-Phosphoribosyl)-ATP => H+ + Diphosphate + 1-(5-Phosphoribosyl)-AMP  (cytosol)
   Genes: WP_062054844.1 or WP_062054856.1

5. Phosphoribosyl-AMP cyclohydrolase, EC 3.5.4.19
   H2O + 1-(5-Phosphoribosyl)-AMP => 1-(5-Phosphoribosyl)-5-[(5-phosphoribosylamino)methylideneamino]imidazole-4-carboxamide  (cytosol)
   Genes: WP_062054844.1 or WP_062054856.1

6. 1-(5-phosphoribosyl)-5-[(5-phosphoribosylamino)methylideneamino)imidazole-4-carboxamide isomerase, EC 5.3.1.16
   1-(5-Phosphoribosyl)-5-[(5-phosphoribosylamino)methylideneamino]imidazole-4-carboxamide <=> 5-[(5-phospho-1-deoxyribulos-1-ylamino)methylideneamino]-1-(5-phosphoribosyl)imidazole-4-carboxamide  (cytosol)
   Genes: WP_062054852.1

7. Imidazole-glycerol-3-phosphate synthase, EC 4.1.3.-
   L-Glutamine + 5-[(5-phospho-1-deoxyribulos-1-ylamino)methylideneamino]-1-(5-phosphoribosyl)imidazole-4-carboxamide => 5-Amino-1-(5-Phospho-D-ribosyl)imidazole-4-carboxamide + D-erythro-1-(Imidazol-4-yl)glycerol 3-phosphate + L-Glutamate + H+  (cytosol)
   Genes: WP_062054854.1

8. Imidazoleglycerol-phosphate dehydratase, EC 4.2.1.19
   D-erythro-1-(Imidazol-4-yl)glycerol 3-phosphate => H2O + 3-(Imidazol-4-yl)-2-oxopropyl phosphate  (cytosol)
   Genes: WP_062054848.1

9. Histidinol-phosphate transaminase, EC 2.6.1.9
   L-Glutamate + 3-(Imidazol-4-yl)-2-oxopropyl phosphate => 2-Oxoglutarate + L-Histidinol phosphate  (cytosol)
   Genes: WP_062054846.1

10. Histidinol-phosphatase, EC 3.1.3.15
   H2O + L-Histidinol phosphate => L-Histidinol + Phosphate  (cytosol)
   Genes: WP_062054848.1

11. Histidinol dehydrogenase, EC 1.1.1.23
   H2O + L-Histidinol + 2 NAD+ => 3 H+ + L-Histidine + 2 NADH  (cytosol)
   Genes: WP_062054844.1

12. Histidase r, EC 4.3.1.3
   L-Histidine => Ammonium + Urocanate  (cytosol)
   Genes: WP_062059305.1

13. Urocanase, EC 4.2.1.49
   H2O + Urocanate => 4-Imidazolone-5-propanoate  (cytosol)
   Genes: WP_062059299.1

14. Imidazolonepropionase, EC 3.5.2.7
   H2O + 4-Imidazolone-5-propanoate => H+ + N-Formimidoyl-L-glutamate  (cytosol)
   Genes: WP_062059302.1

15. Formimidoylglutamase, EC 3.5.3.8
   H+ + H2O + N-Formimidoyl-L-glutamate => L-Glutamate + Formamide  (cytosol)
   Genes: WP_062054380.1

16. FORGLUIH, EC 3.5.3.13
   2 H+ + H2O + N-Formimidoyl-L-glutamate => Ammonia + N-Formyl-L-glutamate  (cytosol)
   Genes: WP_062059289.1

17. N-Formyl-L-glutamate amidohydrolase, EC 3.5.1.68
   H2O + N-Formyl-L-glutamate => Formate + L-Glutamate + 2 H+  (cytosol)
   Genes: WP_062059292.1

Genes: WP_062054841.1, WP_062054380.1, WP_062059289.1, WP_062059305.1, WP_062054844.1, WP_062054848.1, WP_062054846.1, WP_062054854.1, WP_062059302.1, WP_062059292.1, WP_062054856.1, WP_062054852.1, WP_062054231.1, WP_062061705.1, WP_062059299.1

Subsystem: Histidine metabolism